Lipid metabolism > phytosterol biosynthesis > plant sterol pathway > delta7-sterol C-5 desaturase
Gossypium hirsutum, MapMan bin assignment (PLAZA 5.0)

Identifier: 5.5.1.5
Parent bin: Lipid metabolism > phytosterol biosynthesis > plant sterol pathway

Genes assigned to this bin (2):
- Gohir.A07G072300
- Gohir.D07G076500
